# RNA polymerase - Pontibacter sp. SGAir0037
KEGG pathway pont03020
Organism: Pontibacter sp. SGAir0037 (Prokaryotes > Bacteria > Bacteroidota > Pontibacter)
The steps and any description are KEGG's general ones. This genome's genes are matched to them by orthology.
Only part of this genome's gene assignments is listed here.
Class: Genetic Information Processing > Transcription

[Genes]
* rpoB (C1N53_14710): DNA-directed RNA polymerase subunit beta [K03043; EC 2.7.7.6]
* rpoC (C1N53_14705): DNA-directed RNA polymerase subunit beta' [K03046; EC 2.7.7.6]
